Pathway: Exopolysaccharide biosynthesis - Tessaracoccus flavus
KEGG pathway tfl00543
Organism: Tessaracoccus flavus (Prokaryotes > Bacteria > Actinomycetota > Tessaracoccus)
The steps and any description are KEGG's general ones. This genome's genes are matched to them by orthology.
Class: Metabolism > Glycan biosynthesis and metabolism

Extracellular polysaccharides or exopolysaccharides (EPS) are diverse macromolecules synthesized by microorganisms and secreted into the surrounding environment. Major parts of biofilms for bacterial communities are formed by exopolysaccharides, such as colonic acid, alginate, Psl polysaccharide, poly-N-acetyl-glucosamine and vibrio polysaccharide. Other examples of EPSs include amylovoran and stewartan in plant-pathogenic bacteria, as well as industrially used xanthan.

Genes:
RPIT_14015: hypothetical protein [K16710]
RPIT_06710: undecaprenyl-phosphate alpha-N-acetylglucosaminyl 1-phosphate transferase [K02851; EC 2.7.8.33, 2.7.8.35]
RPIT_10335: serine O-acetyltransferase [K00640; EC 2.3.1.30]
RPIT_09620: glycosyl transferase family 2 [K16557; EC 2.4.-.-]
